Putrescine biosynthesis I

Organism: Saccharum spontaneum
Source: Plant Reactome R-SSP-1119447; GO: obsolete putrescine biosynthetic process from arginine (GO:0033388)

Inferred computationally, by protein orthology, from the curated rice pathway; names of forms and residue numbers follow that pathway's proteins.

Parent pathway: Amine and polyamine biosynthesis

Steps:

Step 1. Arginine decarboxylase
L-Arg -> CO2 + AGM
Compartment: cytosol
Enzyme or catalyst: Homologues of pyridoxal-dependent decarboxylase protein (LOC_OS06G04070.1), arginine decarboxylase activity (EC 4.1.1.19)
Where:
  L-Arg = L-argininium(1+)
  AGM = agmatinium(2+)
  Homologues of pyridoxal-dependent decarboxylase protein (LOC_OS06G04070.1) = any of Sspon.08G0016340-3D, Sspon.08G0016340-1A, Sspon.08G0016340-2B
Leads on, in another pathway, to: Agmatine deiminase (in Putrescine biosynthesis II)

Participating genes (3): Sspon.08G0016340-1A, Sspon.08G0016340-2B, Sspon.08G0016340-3D